L-lysine degradation via saccharopine pathway in Brucella grignonensis

Class: Amino-acid degradation. Proteins placed by automatic annotation (unreviewed entries).

Sub-pathway: glutaryl-CoA from L-lysine
Step 6 of 6: dihydrolipoyllysine-residue succinyltransferase (EC 2.3.1.61). Genes: sucB (CEV33_1475, A0A256FAN1)
  N(6)-[(R)-dihydrolipoyl]-L-lysyl-[protein] + succinyl-CoA = N(6)-[(R)-S(8)-succinyldihydrolipoyl]-L-lysyl-[protein] + CoA [RHEA:15213]
